Guanine degradation in Pectobacterium fontis

Class: Purine metabolism. Proteins placed by automatic annotation (unreviewed entries).

Sub-pathway: xanthine from guanine
Step 1 of 1: guanine deaminase (EC 3.5.4.3). Genes: OI69_05870 (A0A7V8IKG7)
  guanine + H2O + H(+) = xanthine + NH4(+) [RHEA:14665]
